MapMan bin: Redox homeostasis > thiol-based redox regulation > thioredoxin reductase activities > ferredoxin-dependent thioredoxin reductase (FTR) complex > subunit alpha
Species: Acer truncatum
Database: MapMan bin assignment (PLAZA 5.0)
Identifier: 10.4.1.2.1
Parent bin: Redox homeostasis > thiol-based redox regulation > thioredoxin reductase activities > ferredoxin-dependent thioredoxin reductase (FTR) complex

Genes assigned to this bin (1):
- Atru.chr11.6
